Evolutionarily conserved signaling intermediate in Toll pathway (Evolutionarily conserved signaling intermediate in Toll pathway, mitochondrial, ECSIT, UniProt Q3SX05)

Organism: Bos taurus

Function:
Adapter protein of the Toll-like and IL-1 receptor signaling pathway that is involved in the activation of NF-kappa-B via MAP3K1. Promotes proteolytic activation of MAP3K1. Involved in the BMP signaling pathway. Required for normal embryonic development (By similarity).

Regulation:
TNF receptor-associated factor 6 activates (+) Evolutionarily conserved signaling intermediate in Toll pathway
Evolutionarily conserved signaling intermediate in Toll pathway activates (+) Mitogen-activated protein kinase kinase kinase 1